Clusters of the STRING functional association network
Organism: Geothermobacter sp. EPRM
Each line gives the genes, then the name.

apt (Adenine phosphoribosyltransferase); ORJ62215.1 (Ribulose-phosphate 3-epimerase); tadA (tRNA adenosine(34) deaminase TadA); upp (Uracil phosphoribosyltransferase); ORJ59589.1 (Purine-nucleoside phosphorylase); ORJ59592.1 (Hypothetical protein); ORJ59593.1 (Sugar kinase); mtnP (Methylthioadenosine phosphorylase); mtnA (S-methyl-5-thioribose-1-phosphate isomerase); ORJ58270.1 (Hypothetical protein); ORJ58271.1 (Potassium channel protein); ORJ56044.1 (Hypothetical protein) -> Mixed, incl. Purine ribonucleoside metabolic process, and Pentose and glucuronate interconversions
apt (Adenine phosphoribosyltransferase); ORJ62215.1 (Ribulose-phosphate 3-epimerase); mtnP (Methylthioadenosine phosphorylase); mtnA (S-methyl-5-thioribose-1-phosphate isomerase); ORJ56044.1 (Hypothetical protein) -> Purine salvage, and Pentose and glucuronate interconversions
ORJ63426.1 (Threonine synthase); ORJ63578.1 (Homoserine dehydrogenase); ORJ62993.1 (Aminodeoxychorismate synthase component I); ORJ62994.1 (Hypothetical protein); ORJ63039.1 (Aspartate kinase); ORJ63048.1 (Dihydropteroate synthase); ORJ63056.1 (Hypothetical protein); trpA (Tryptophan synthase subunit alpha); trpB (Tryptophan synthase subunit beta); trpF (N-(5'-phosphoribosyl)anthranilate isomerase); trpB-2 (TrpB-like pyridoxal-phosphate dependent enzyme); trpC (Indole-3-glycerol phosphate synthase); trpD (Anthranilate phosphoribosyltransferase); ORJ63067.1 (Anthranilate/aminodeoxychorismate synthase component II); trpE (Anthranilate synthase component I); ORJ62044.1 (3-deoxy-7-phosphoheptulonate synthase); ORJ62102.1 (2-amino-4-hydroxy-6- hydroxymethyldihydropteridine diphosphokinase); dapF (Diaminopimelate epimerase); ORJ61521.1 (Aspartate aminotransferase); ORJ61522.1 (Chorismate mutase); ORJ61523.1 (Prephenate dehydrogenase); aroA (3-phosphoshikimate 1-carboxyvinyltransferase); aroC (Chorismate synthase); ORJ60516.1 (GNAT family N-acetyltransferase); argJ (Bifunctional ornithine acetyltransferase/N-acetylglutamate synthase); asd (Aspartate-semialdehyde dehydrogenase); lysA (Diaminopimelate decarboxylase); argC (N-acetyl-gamma-glutamyl-phosphate reductase); ORJ59085.1 (PHP domain-containing protein); aroQ (Type II 3-dehydroquinate dehydratase); aroB (3-dehydroquinate synthase); aroK (Hypothetical protein); aroE (Shikimate dehydrogenase); dapL (LL-diaminopimelate aminotransferase); dapB (4-hydroxy-tetrahydrodipicolinate reductase); dapA (4-hydroxy-tetrahydrodipicolinate synthase); argH (Argininosuccinate lyase); argG (Argininosuccinate synthase); ORJ57659.1 (Ornithine carbamoyltransferase); argD (Aspartate aminotransferase family protein); argB (Acetylglutamate kinase); ORJ57687.1 (3-deoxy-7-phosphoheptulonate synthase); hisC (Histidinol-phosphate transaminase); hisI (Bifunctional phosphoribosyl-AMP cyclohydrolase/phosphoribosyl-ATP pyro); hisF (Imidazole glycerol phosphate synthase subunit HisF); hisA (1-(5-phosphoribosyl)-5-[(5- phosphoribosylamino)methylideneamino]imida); hisH (Imidazole glycerol phosphate synthase subunit HisH); hisB (Imidazoleglycerol-phosphate dehydratase); hisD (Histidinol dehydrogenase); hisG (ATP phosphoribosyltransferase); aroK-2 (Shikimate kinase); ORJ54265.1 (3-deoxy-7-phosphoheptulonate synthase); ORJ53717.1 (Chorismate mutase) -> Amino-acid biosynthesis, and Folic acid metabolic process
ORJ63426.1 (Threonine synthase); ORJ63578.1 (Homoserine dehydrogenase); ORJ63039.1 (Aspartate kinase); dapF (Diaminopimelate epimerase); ORJ61521.1 (Aspartate aminotransferase); ORJ60516.1 (GNAT family N-acetyltransferase); argJ (Bifunctional ornithine acetyltransferase/N-acetylglutamate synthase); asd (Aspartate-semialdehyde dehydrogenase); lysA (Diaminopimelate decarboxylase); argC (N-acetyl-gamma-glutamyl-phosphate reductase); ORJ59085.1 (PHP domain-containing protein); dapL (LL-diaminopimelate aminotransferase); dapB (4-hydroxy-tetrahydrodipicolinate reductase); dapA (4-hydroxy-tetrahydrodipicolinate synthase); argH (Argininosuccinate lyase); argG (Argininosuccinate synthase); ORJ57659.1 (Ornithine carbamoyltransferase); argD (Aspartate aminotransferase family protein); argB (Acetylglutamate kinase); hisC (Histidinol-phosphate transaminase); hisI (Bifunctional phosphoribosyl-AMP cyclohydrolase/phosphoribosyl-ATP pyro); hisF (Imidazole glycerol phosphate synthase subunit HisF); hisA (1-(5-phosphoribosyl)-5-[(5- phosphoribosylamino)methylideneamino]imida); hisH (Imidazole glycerol phosphate synthase subunit HisH); hisB (Imidazoleglycerol-phosphate dehydratase); hisD (Histidinol dehydrogenase); hisG (ATP phosphoribosyltransferase) -> Amino-acid biosynthesis, and Arginine biosynthetic process
ORJ63426.1 (Threonine synthase); ORJ63578.1 (Homoserine dehydrogenase); ORJ63039.1 (Aspartate kinase); dapF (Diaminopimelate epimerase); ORJ61521.1 (Aspartate aminotransferase); ORJ60516.1 (GNAT family N-acetyltransferase); argJ (Bifunctional ornithine acetyltransferase/N-acetylglutamate synthase); asd (Aspartate-semialdehyde dehydrogenase); lysA (Diaminopimelate decarboxylase); argC (N-acetyl-gamma-glutamyl-phosphate reductase); dapL (LL-diaminopimelate aminotransferase); dapB (4-hydroxy-tetrahydrodipicolinate reductase); dapA (4-hydroxy-tetrahydrodipicolinate synthase); argH (Argininosuccinate lyase); argG (Argininosuccinate synthase); ORJ57659.1 (Ornithine carbamoyltransferase); argD (Aspartate aminotransferase family protein); argB (Acetylglutamate kinase) -> Arginine biosynthetic process, and Lysine biosynthetic process
argJ (Bifunctional ornithine acetyltransferase/N-acetylglutamate synthase); argC (N-acetyl-gamma-glutamyl-phosphate reductase); argH (Argininosuccinate lyase); argG (Argininosuccinate synthase); ORJ57659.1 (Ornithine carbamoyltransferase); argD (Aspartate aminotransferase family protein); argB (Acetylglutamate kinase) -> Arginine biosynthetic process
dapF (Diaminopimelate epimerase); lysA (Diaminopimelate decarboxylase); dapL (LL-diaminopimelate aminotransferase); dapB (4-hydroxy-tetrahydrodipicolinate reductase); dapA (4-hydroxy-tetrahydrodipicolinate synthase) -> Lysine biosynthetic process
hisI (Bifunctional phosphoribosyl-AMP cyclohydrolase/phosphoribosyl-ATP pyro); hisF (Imidazole glycerol phosphate synthase subunit HisF); hisA (1-(5-phosphoribosyl)-5-[(5- phosphoribosylamino)methylideneamino]imida); hisH (Imidazole glycerol phosphate synthase subunit HisH); hisB (Imidazoleglycerol-phosphate dehydratase) -> Histidine biosynthesis
ORJ62993.1 (Aminodeoxychorismate synthase component I); ORJ62994.1 (Hypothetical protein); ORJ63048.1 (Dihydropteroate synthase); ORJ63056.1 (Hypothetical protein); trpA (Tryptophan synthase subunit alpha); trpB (Tryptophan synthase subunit beta); trpF (N-(5'-phosphoribosyl)anthranilate isomerase); trpB-2 (TrpB-like pyridoxal-phosphate dependent enzyme); trpC (Indole-3-glycerol phosphate synthase); trpD (Anthranilate phosphoribosyltransferase); ORJ63067.1 (Anthranilate/aminodeoxychorismate synthase component II); trpE (Anthranilate synthase component I); ORJ62044.1 (3-deoxy-7-phosphoheptulonate synthase); ORJ62102.1 (2-amino-4-hydroxy-6- hydroxymethyldihydropteridine diphosphokinase); ORJ61522.1 (Chorismate mutase); ORJ61523.1 (Prephenate dehydrogenase); aroA (3-phosphoshikimate 1-carboxyvinyltransferase); aroC (Chorismate synthase); aroQ (Type II 3-dehydroquinate dehydratase); aroB (3-dehydroquinate synthase); aroK (Hypothetical protein); aroE (Shikimate dehydrogenase); ORJ57687.1 (3-deoxy-7-phosphoheptulonate synthase); aroK-2 (Shikimate kinase); ORJ54265.1 (3-deoxy-7-phosphoheptulonate synthase); ORJ53717.1 (Chorismate mutase) -> Phenylalanine, tyrosine and tryptophan biosynthesis, and Folic acid metabolic process
ORJ62044.1 (3-deoxy-7-phosphoheptulonate synthase); ORJ61522.1 (Chorismate mutase); ORJ61523.1 (Prephenate dehydrogenase); aroA (3-phosphoshikimate 1-carboxyvinyltransferase); aroC (Chorismate synthase); aroQ (Type II 3-dehydroquinate dehydratase); aroB (3-dehydroquinate synthase); aroK (Hypothetical protein); aroE (Shikimate dehydrogenase); ORJ57687.1 (3-deoxy-7-phosphoheptulonate synthase); aroK-2 (Shikimate kinase); ORJ54265.1 (3-deoxy-7-phosphoheptulonate synthase); ORJ53717.1 (Chorismate mutase) -> Chorismate metabolic process, and Phospho-2-dehydro-3-deoxyheptonate aldolase, subtype 2
aroQ (Type II 3-dehydroquinate dehydratase); aroB (3-dehydroquinate synthase); aroK (Hypothetical protein); aroE (Shikimate dehydrogenase); aroK-2 (Shikimate kinase) -> Chorismate biosynthetic process
ORJ62993.1 (Aminodeoxychorismate synthase component I); ORJ62994.1 (Hypothetical protein); ORJ63048.1 (Dihydropteroate synthase); ORJ63056.1 (Hypothetical protein); trpA (Tryptophan synthase subunit alpha); trpB (Tryptophan synthase subunit beta); trpF (N-(5'-phosphoribosyl)anthranilate isomerase); trpB-2 (TrpB-like pyridoxal-phosphate dependent enzyme); trpC (Indole-3-glycerol phosphate synthase); trpD (Anthranilate phosphoribosyltransferase); ORJ63067.1 (Anthranilate/aminodeoxychorismate synthase component II); trpE (Anthranilate synthase component I); ORJ62102.1 (2-amino-4-hydroxy-6- hydroxymethyldihydropteridine diphosphokinase) -> Tryptophan biosynthesis, and Folic acid metabolic process
trpB (Tryptophan synthase subunit beta); trpF (N-(5'-phosphoribosyl)anthranilate isomerase); trpC (Indole-3-glycerol phosphate synthase); trpD (Anthranilate phosphoribosyltransferase); ORJ63067.1 (Anthranilate/aminodeoxychorismate synthase component II); trpE (Anthranilate synthase component I) -> Tryptophan biosynthesis
ORJ62993.1 (Aminodeoxychorismate synthase component I); ORJ62994.1 (Hypothetical protein); ORJ63048.1 (Dihydropteroate synthase); ORJ63056.1 (Hypothetical protein); ORJ62102.1 (2-amino-4-hydroxy-6- hydroxymethyldihydropteridine diphosphokinase) -> Folic acid metabolic process, and ADC synthase
hutH (Histidine ammonia-lyase); hutU (Urocanate hydratase); hutG (Formimidoylglutamase); hutI (Imidazolonepropionase); ORJ62551.1 (Histidine utilization repressor); ORJ62424.1 (S-adenosylmethionine decarboxylase); ORJ62503.1 (Spermidine synthase); ORJ62028.1 (Phenylacetic acid degradation protein); ORJ62030.1 (Aldehyde dehydrogenase family protein); ORJ62031.1 (L-lysine dehydrogenase); ORJ61604.1 (Hypothetical protein); ORJ60636.1 (Hypothetical protein); ORJ58593.1 (Arginine decarboxylase); speE (Spermidine synthase); ORJ58292.1 (Carbon-nitrogen hydrolase); ORJ57085.1 (Agmatine deiminase); ORJ57086.1 (Acyltransferase); ORJ55855.1 (Arginase) -> Mixed, incl. Polyamine metabolic process, and Histidine metabolism
ORJ62424.1 (S-adenosylmethionine decarboxylase); ORJ58593.1 (Arginine decarboxylase); speE (Spermidine synthase); ORJ58292.1 (Carbon-nitrogen hydrolase); ORJ57085.1 (Agmatine deiminase); ORJ57086.1 (Acyltransferase); ORJ55855.1 (Arginase) -> Polyamine biosynthesis, and Hydrolase activity, acting on carbon-nitrogen (but not peptide) bonds, in linear amidines
hutH (Histidine ammonia-lyase); hutU (Urocanate hydratase); hutG (Formimidoylglutamase); hutI (Imidazolonepropionase); ORJ62551.1 (Histidine utilization repressor) -> Histidine metabolism
ORJ63356.1 (O-acetylhomoserine aminocarboxypropyltransferase); ORJ62840.1 (Hypothetical protein); ORJ62841.1 (Hypothetical protein); ORJ62842.1 (Hypothetical protein); bioC (Hypothetical protein); ORJ62885.1 (Hypothetical protein); ORJ62886.1 (8-amino-7-oxononanoate synthase); bioW (6-carboxyhexanoate--CoA ligase); ORJ63014.1 (SAM-dependent methyltransferase); ORJ63015.1 (Hypothetical protein); ORJ63034.1 (Hypothetical protein); tmcAL (Hypothetical protein); ORJ62492.1 (Adenylyl-sulfate kinase); cysD (Sulfate adenylyltransferase small subunit); cysN (Adenylyl-sulfate kinase); cysQ (3'(2'),5'-bisphosphate nucleotidase); ORJ62061.1 (Hypothetical protein); ORJ62096.1 (5-methyltetrahydrofolate--homocysteine methyltransferase); ORJ62097.1 (5-methyltetrahydrofolate--homocysteine methyltransferase); ORJ62100.1 (5,10-methylenetetrahydrofolate reductase); ilvA (Threonine ammonia-lyase, biosynthetic); ORJ61549.1 (Serine O-acetyltransferase); ORJ61554.1 (Hypothetical protein); ORJ61555.1 (Hypothetical protein); ORJ60597.1 (Cystathionine gamma-synthase); ORJ60530.1 (Hypothetical protein); ORJ59788.1 (Cysteine synthase A); ahcY (Adenosylhomocysteinase); metK (Methionine adenosyltransferase); tpm (Thiopurine S-methyltransferase); cysS (cysteine--tRNA ligase); ORJ57599.1 (Hypothetical protein); ORJ55907.1 (Ferredoxin); bioA (Adenosylmethionine--8-amino-7-oxononanoate transaminase); ORJ55857.1 (Phosphate:sodium symporter); ORJ55858.1 (Serine dehydratase); ORJ55818.1 (Hypothetical protein); ubiE (Bifunctional demethylmenaquinone methyltransferase/2-methoxy-6-polypre); metXA (Homoserine O-acetyltransferase); ORJ54245.1 (Hypothetical protein); bioD (Dethiobiotin synthase); bioB (Biotin synthase BioB); ORJ53591.1 (Hypothetical protein); ORJ53585.1 (Hypothetical protein); ORJ53586.1 (Cysteine synthase A); ORJ53587.1 (Catalyzes the formation of cystathionine from L-cysteine and O-succiny); ORJ53589.1 (Catalyzes the formation of cystathionine from L-cysteine and O-succiny); ORJ52763.1 (Hypothetical protein); ORJ52764.1 (Phosphoadenosine phosphosulfate reductase); cysD-2 (Sulfate adenylyltransferase small subunit); ORJ52766.1 (Bifunctional sulfate adenylyltransferase subunit 1/adenylylsulfate kin) -> Mixed, incl. Sulfur compound metabolic process, and Ubiquinone biosynthesis complex
ORJ63356.1 (O-acetylhomoserine aminocarboxypropyltransferase); ORJ62840.1 (Hypothetical protein); ORJ62841.1 (Hypothetical protein); ORJ62842.1 (Hypothetical protein); ORJ62492.1 (Adenylyl-sulfate kinase); cysD (Sulfate adenylyltransferase small subunit); cysN (Adenylyl-sulfate kinase); cysQ (3'(2'),5'-bisphosphate nucleotidase); ORJ62061.1 (Hypothetical protein); ORJ62096.1 (5-methyltetrahydrofolate--homocysteine methyltransferase); ORJ62097.1 (5-methyltetrahydrofolate--homocysteine methyltransferase); ORJ62100.1 (5,10-methylenetetrahydrofolate reductase); ilvA (Threonine ammonia-lyase, biosynthetic); ORJ61549.1 (Serine O-acetyltransferase); ORJ60597.1 (Cystathionine gamma-synthase); ORJ59788.1 (Cysteine synthase A); ahcY (Adenosylhomocysteinase); metK (Methionine adenosyltransferase); cysS (cysteine--tRNA ligase); ORJ55907.1 (Ferredoxin); ORJ55857.1 (Phosphate:sodium symporter); ORJ55858.1 (Serine dehydratase); metXA (Homoserine O-acetyltransferase); ORJ54245.1 (Hypothetical protein); ORJ53591.1 (Hypothetical protein); ORJ53585.1 (Hypothetical protein); ORJ53586.1 (Cysteine synthase A); ORJ53587.1 (Catalyzes the formation of cystathionine from L-cysteine and O-succiny); ORJ53589.1 (Catalyzes the formation of cystathionine from L-cysteine and O-succiny); ORJ52763.1 (Hypothetical protein); ORJ52764.1 (Phosphoadenosine phosphosulfate reductase); cysD-2 (Sulfate adenylyltransferase small subunit); ORJ52766.1 (Bifunctional sulfate adenylyltransferase subunit 1/adenylylsulfate kin) -> Mixed, incl. Sulfur amino acid metabolic process, and Sulfate assimilation
ORJ63356.1 (O-acetylhomoserine aminocarboxypropyltransferase); ORJ62492.1 (Adenylyl-sulfate kinase); cysD (Sulfate adenylyltransferase small subunit); cysN (Adenylyl-sulfate kinase); cysQ (3'(2'),5'-bisphosphate nucleotidase); ORJ62061.1 (Hypothetical protein); ORJ62096.1 (5-methyltetrahydrofolate--homocysteine methyltransferase); ORJ62097.1 (5-methyltetrahydrofolate--homocysteine methyltransferase); ORJ62100.1 (5,10-methylenetetrahydrofolate reductase); ilvA (Threonine ammonia-lyase, biosynthetic); ORJ61549.1 (Serine O-acetyltransferase); ORJ60597.1 (Cystathionine gamma-synthase); ORJ59788.1 (Cysteine synthase A); ahcY (Adenosylhomocysteinase); metK (Methionine adenosyltransferase); cysS (cysteine--tRNA ligase); ORJ55907.1 (Ferredoxin); metXA (Homoserine O-acetyltransferase); ORJ53591.1 (Hypothetical protein); ORJ53585.1 (Hypothetical protein); ORJ53586.1 (Cysteine synthase A); ORJ53587.1 (Catalyzes the formation of cystathionine from L-cysteine and O-succiny); ORJ53589.1 (Catalyzes the formation of cystathionine from L-cysteine and O-succiny); ORJ52763.1 (Hypothetical protein); ORJ52764.1 (Phosphoadenosine phosphosulfate reductase); cysD-2 (Sulfate adenylyltransferase small subunit); ORJ52766.1 (Bifunctional sulfate adenylyltransferase subunit 1/adenylylsulfate kin) -> Sulfur amino acid metabolic process, and Sulfate assimilation
ORJ63356.1 (O-acetylhomoserine aminocarboxypropyltransferase); ORJ62061.1 (Hypothetical protein); ORJ62096.1 (5-methyltetrahydrofolate--homocysteine methyltransferase); ORJ62097.1 (5-methyltetrahydrofolate--homocysteine methyltransferase); ORJ62100.1 (5,10-methylenetetrahydrofolate reductase); ilvA (Threonine ammonia-lyase, biosynthetic); ORJ61549.1 (Serine O-acetyltransferase); ORJ60597.1 (Cystathionine gamma-synthase); ORJ59788.1 (Cysteine synthase A); ahcY (Adenosylhomocysteinase); metK (Methionine adenosyltransferase); cysS (cysteine--tRNA ligase); metXA (Homoserine O-acetyltransferase); ORJ53586.1 (Cysteine synthase A); ORJ53587.1 (Catalyzes the formation of cystathionine from L-cysteine and O-succiny); ORJ53589.1 (Catalyzes the formation of cystathionine from L-cysteine and O-succiny) -> Sulfur amino acid metabolic process, and S-adenosylmethionine metabolic process
ORJ62061.1 (Hypothetical protein); ORJ61549.1 (Serine O-acetyltransferase); ORJ59788.1 (Cysteine synthase A); cysS (cysteine--tRNA ligase); ORJ53586.1 (Cysteine synthase A); ORJ53587.1 (Catalyzes the formation of cystathionine from L-cysteine and O-succiny); ORJ53589.1 (Catalyzes the formation of cystathionine from L-cysteine and O-succiny) -> Cysteine biosynthetic process from serine, and Cystathionine gamma-synthase activity
ORJ62096.1 (5-methyltetrahydrofolate--homocysteine methyltransferase); ORJ62097.1 (5-methyltetrahydrofolate--homocysteine methyltransferase); ORJ62100.1 (5,10-methylenetetrahydrofolate reductase); ahcY (Adenosylhomocysteinase); metK (Methionine adenosyltransferase) -> S-adenosylmethionine metabolic process, and Pterin-binding domain
ORJ62492.1 (Adenylyl-sulfate kinase); cysD (Sulfate adenylyltransferase small subunit); cysN (Adenylyl-sulfate kinase); cysQ (3'(2'),5'-bisphosphate nucleotidase); ORJ53591.1 (Hypothetical protein); ORJ53585.1 (Hypothetical protein); ORJ52763.1 (Hypothetical protein); ORJ52764.1 (Phosphoadenosine phosphosulfate reductase); cysD-2 (Sulfate adenylyltransferase small subunit); ORJ52766.1 (Bifunctional sulfate adenylyltransferase subunit 1/adenylylsulfate kin) -> Sulfate assimilation, and Predicted membrane protein (DUF2061)
ORJ53591.1 (Hypothetical protein); ORJ53585.1 (Hypothetical protein); ORJ52764.1 (Phosphoadenosine phosphosulfate reductase); cysD-2 (Sulfate adenylyltransferase small subunit); ORJ52766.1 (Bifunctional sulfate adenylyltransferase subunit 1/adenylylsulfate kin) -> Sulfate assimilation
bioC (Hypothetical protein); ORJ62885.1 (Hypothetical protein); ORJ62886.1 (8-amino-7-oxononanoate synthase); bioW (6-carboxyhexanoate--CoA ligase); ORJ63014.1 (SAM-dependent methyltransferase); ORJ63015.1 (Hypothetical protein); ORJ63034.1 (Hypothetical protein); tmcAL (Hypothetical protein); ORJ61554.1 (Hypothetical protein); ORJ61555.1 (Hypothetical protein); ORJ60530.1 (Hypothetical protein); tpm (Thiopurine S-methyltransferase); ORJ57599.1 (Hypothetical protein); bioA (Adenosylmethionine--8-amino-7-oxononanoate transaminase); ORJ55818.1 (Hypothetical protein); ubiE (Bifunctional demethylmenaquinone methyltransferase/2-methoxy-6-polypre); bioD (Dethiobiotin synthase); bioB (Biotin synthase BioB) -> Mixed, incl. Biotin biosynthesis, and Ubiquinone biosynthesis complex
bioC (Hypothetical protein); ORJ62885.1 (Hypothetical protein); ORJ62886.1 (8-amino-7-oxononanoate synthase); bioW (6-carboxyhexanoate--CoA ligase); ORJ63014.1 (SAM-dependent methyltransferase); ORJ63015.1 (Hypothetical protein); ORJ61554.1 (Hypothetical protein); ORJ61555.1 (Hypothetical protein); bioA (Adenosylmethionine--8-amino-7-oxononanoate transaminase); bioD (Dethiobiotin synthase); bioB (Biotin synthase BioB) -> Biotin biosynthesis, and Collagen binding
ORJ62886.1 (8-amino-7-oxononanoate synthase); bioW (6-carboxyhexanoate--CoA ligase); bioA (Adenosylmethionine--8-amino-7-oxononanoate transaminase); bioD (Dethiobiotin synthase); bioB (Biotin synthase BioB) -> Biotin biosynthesis
ORJ63577.1 (Hypothetical protein); ORJ63600.1 (Hypothetical protein); ORJ63614.1 (Hypothetical protein); ORJ63615.1 (Hypothetical protein); ORJ63619.1 (Creatinine amidohydrolase); ORJ62933.1 (Peptidase M20); ORJ62425.1 (Hypothetical protein); pepA (Leucyl aminopeptidase); B5V00_06200 (LD-carboxypeptidase); ORJ61253.1 (Derived by automated computational analysis using gene prediction meth); gshB (Glutathione synthetase); ORJ60231.1 (Aspartate aminotransferase); ORJ59106.1 (Hypothetical protein); ORJ57552.1 (Peptidase M24); ORJ57400.1 (Peptidase M24); ORJ54760.1 (Gamma-glutamylcysteine synthetase) -> Aminopeptidase activity, and Glutathione biosynthetic process
pepA (Leucyl aminopeptidase); ORJ61253.1 (Derived by automated computational analysis using gene prediction meth); gshB (Glutathione synthetase); ORJ60231.1 (Aspartate aminotransferase); ORJ54760.1 (Gamma-glutamylcysteine synthetase) -> Aminopeptidase, and Glutathione biosynthetic process
ORJ63619.1 (Creatinine amidohydrolase); ORJ62933.1 (Peptidase M20); ORJ59106.1 (Hypothetical protein); ORJ57552.1 (Peptidase M24); ORJ57400.1 (Peptidase M24) -> Creatinase, N-terminal, and Peptidase M42
ORJ63427.1 (NADP-dependent malic enzyme); ORJ63596.1 (Cobyrinic acid a,c-diamide synthase); ORJ62843.1 (Hypothetical protein); ORJ63016.1 (Type I citrate synthase); ORJ63038.1 (Citramalate synthase); sucC (succinate--CoA ligase subunit beta); sucD (succinate--CoA ligase subunit alpha); ORJ62116.1 (Aspartate aminotransferase); ORJ62170.1 (Aminotransferase); pckA (Phosphoenolpyruvate carboxykinase (ATP)); ORJ61546.1 (Fumarate hydratase); ORJ61294.1 (Pyruvate:ferredoxin (flavodoxin) oxidoreductase); ORJ60688.1 (Succinate-semialdehyde dehydrogenase I); ORJ60464.1 (acetyl-CoA hydrolase); ORJ60535.1 (Oxidoreductase); ORJ60235.1 (Dihydrolipoamide succinyltransferase); ORJ60236.1 (2-oxoglutarate dehydrogenase E1 component); ORJ59779.1 (Acetolactate synthase, large subunit, biosynthetic type); ORJ59780.1 (Acetolactate synthase small subunit); ilvD (Dihydroxy-acid dehydratase); ORJ59793.1 (Aconitate hydratase 1); ORJ59825.1 (Hypothetical protein); ORJ59826.1 (3-methyl-2-oxobutanoate dehydrogenase subunit VorB); ORJ59891.1 (2-oxoglutarate oxidoreductase); ORJ59827.1 (2-oxoacid:ferredoxin oxidoreductase subunit gamma); leuB (3-isopropylmalate dehydrogenase); ORJ59513.1 (3-isopropylmalate dehydratase); leuC (3-isopropylmalate dehydratase); leuA (2-isopropylmalate synthase); ORJ59518.1 (Acetolactate synthase small subunit); ORJ59519.1 (Acetolactate synthase, large subunit, biosynthetic type); ilvD-2 (Dihydroxy-acid dehydratase); ORJ59573.1 (Pyruvate carboxylase); ORJ59244.1 (4-hydroxybutyrate CoA-transferase); ORJ59245.1 (CoA-binding protein); ORJ59141.1 (Succinate dehydrogenase); sdhA (Part of four member succinate dehydrogenase enzyme complex that forms ); ORJ59069.1 (Succinate dehydrogenase/fumarate reductase cytochrome b subunit); ORJ58695.1 (Branched chain amino acid aminotransferase); ORJ58759.1 (Homocitrate synthase); ORJ58620.1 (acyl-CoA synthetase); aspA (Aspartate ammonia-lyase); ORJ57417.1 (Hypothetical protein); ORJ57418.1 (Hypothetical protein); ORJ57141.1 (Acylpyruvase); ORJ57151.1 (Pyruvate, phosphate dikinase); ORJ57089.1 (Bifunctional aconitate hydratase 2/2-methylisocitrate dehydratase); ORJ57098.1 (Isocitrate dehydrogenase (NADP(+))); mdh (Malate dehydrogenase); ORJ57100.1 (Tungsten formylmethanofuran dehydrogenase); ORJ57101.1 (2-oxoglutarate synthase subunit alpha); ORJ57102.1 (2-oxoacid:ferredoxin oxidoreductase subunit beta); ORJ57103.1 (2-oxoglutarate ferredoxin oxidoreductase subunit gamma); ackA (Propionate kinase); ORJ55909.1 (Phosphate acetyltransferase); ORJ55856.1 (Acetolactate synthase large subunit); ORJ53678.1 (Cobyrinic acid a,c-diamide synthase); ilvC (Ketol-acid reductoisomerase); leuC-2 (3-isopropylmalate dehydratase large subunit); leuD (3-isopropylmalate dehydratase small subunit) -> Citrate cycle (TCA cycle), and Valine, leucine and isoleucine biosynthesis
